Organism: Allorhodopirellula solitaria. Proteins placed by automatic annotation (unreviewed entries).

Sub-pathway: FAD from FMN
Step 1 of 1: FAD synthase (EC 2.7.7.2); riboflavin kinase (EC 2.7.1.26). Genes: ribF (CA85_08340, A0A5C5YI11)
  FMN + ATP + H(+) = FAD + diphosphate [RHEA:17237]
  riboflavin + ATP = FMN + ADP + H(+) [RHEA:14357]

Pathway: FAD biosynthesis (cofactor biosynthesis) in Allorhodopirellula solitaria.
